# Zmat3
Organism: Rattus norvegicus (translated from human by orthology)
Identifier: O08781
Protein name: Zinc finger matrin-type protein 3

Regulation collected from pathway and interaction resources:
Signalling regulators without a cited paper, each activates Zmat3: Tp53 [Wang]
Tp53 (Cellular tumor antigen p53) induces transcription of Zmat3 [GEREDB, KEGG, PAZAR, ReMap, RegNetwork, TRED, DoRothEA confidence A; PMID 11972337, 15138600, 17234339, 18519039]
A0A0G2JSI8 regulates transcription of Zmat3 [HTRIdb; PMID 20610535]
Foxp3 regulates transcription of Zmat3 [HTRIdb; PMID 20554955]
Binding partners, no direction known: Tarbp2 [HINT, HuRI; PMID 34133714]